Organism: Teredinibacter turnerae T7901. Proteins placed by automatic annotation (unreviewed entries).

Member: 6-carboxytetrahydropterin synthase (EC 4.1.2.50). Genes: TERTU_1152 (C5BR66)
  7,8-dihydroneopterin 3'-triphosphate + H2O = 6-carboxy-5,6,7,8-tetrahydropterin + triphosphate + acetaldehyde + 2 H(+) [RHEA:27966]
Member: 7-carboxy-7-deazaguanine synthase (EC 4.3.99.3). Genes: queE (TERTU_3426, C5BQS6)
  6-carboxy-5,6,7,8-tetrahydropterin + H(+) = 7-carboxy-7-carbaguanine + NH4(+) [RHEA:27974]
Member: 7-cyano-7-deazaguanine synthase (EC 6.3.4.20). Genes: queC (TERTU_3425, C5BQS5)
  7-carboxy-7-carbaguanine + NH4(+) + 2 ATP = 7-cyano-7-carbaguanine + 2 AMP + 2 diphosphate + 2 H(+) [RHEA:27982]

Pathway: 7-cyano-7-deazaguanine biosynthesis (purine metabolism) in Teredinibacter turnerae T7901.
